L-alanine degradation via transaminase pathway in Lucilia cuprina

Class: Amino-acid degradation. Proteins placed by automatic annotation (unreviewed entries).

Sub-pathway: pyruvate from L-alanine
Step 1 of 1: alanine transaminase (EC 2.6.1.2). Genes: FF38_05334 (A0A0L0BRJ7)
  L-alanine + 2-oxoglutarate = pyruvate + L-glutamate [RHEA:19453]
